# Carbohydrate metabolism > starch metabolism > granule initiation > initiation factor (MRC/PII1)

Organism: Spirodela polyrhiza
Source: MapMan bin assignment (PLAZA 5.0)

Genes assigned to this bin (1):
- Spipo10G0051200

Identifier: 3.2.1.3
Parent bin: Carbohydrate metabolism > starch metabolism > granule initiation
